# RNA processing > RNA modification > mRNA methylation

Organism: Tarenaya hassleriana
Source: MapMan bin assignment (PLAZA 5.0)

RNA processing > RNA modification > mRNA methylation > adenosine N6-methylation (5):
- THA.LOC104806452
- THA.LOC104809841
- THA.LOC104811969
- THA.LOC104816640
- THA.LOC104827038

RNA processing > RNA modification > mRNA methylation > N6-methyladenosine methylation reading (16):
THA.LOC104815674, THA.LOC104820731, THA.LOC104822698, THA.LOC104823697, THA.LOC104808149, THA.LOC104817829, THA.LOC104813600, THA.LOC104816813, THA.LOC104821501, THA.LOC104802611, THA.LOC104820273, THA.LOC104810317, THA.LOC104823783, THA.LOC104805762, THA.LOC104820525, THA.LOC104815708

RNA processing > RNA modification > mRNA methylation > N6-methyladenosine demethylation (4):
- THA.LOC104802219
- THA.LOC104815949
- THA.LOC104817542
- THA.LOC104819751

RNA processing > RNA modification > mRNA methylation > N6-methylated AMP degradation (1):
THA.LOC104812968

Identifier: 16.5.8
Parent bin: RNA processing > RNA modification
Child terms with annotated genes: RNA processing > RNA modification > mRNA methylation > adenosine N6-methylation (5); RNA processing > RNA modification > mRNA methylation > N6-methyladenosine methylation reading (16); RNA processing > RNA modification > mRNA methylation > N6-methyladenosine demethylation (4); RNA processing > RNA modification > mRNA methylation > N6-methylated AMP degradation (1)
